Organism: Hemiprocne comata. Proteins placed by automatic annotation (unreviewed entries).

Member: glycine hydroxymethyltransferase (EC 2.1.2.1). Genes: Shmt1 (HEMCOM_R01480, A0A7K9DQ80)
  (6R)-5,10-methylene-5,6,7,8-tetrahydrofolate + glycine + H2O = (6S)-5,6,7,8-tetrahydrofolate + L-serine [RHEA:15481]
Member: methylenetetrahydrofolate reductase (NADPH) (EC 1.5.1.53); methylenetetrahydrofolate reductase [NAD(P)H] (EC 1.5.1.20). Genes: Mthfr (HEMCOM_R10338, A0A7K9D3G5)
  (6S)-5-methyl-5,6,7,8-tetrahydrofolate + NADP(+) = (6R)-5,10-methylene-5,6,7,8-tetrahydrofolate + NADPH + H(+) [RHEA:19817]
Member: methenyltetrahydrofolate cyclohydrolase (EC 3.5.4.9); formate--tetrahydrofolate ligase (EC 6.3.4.3). Genes: Mthfd1 (HEMCOM_R12740, A0A7K9DSW9)
  (6R)-5,10-methenyltetrahydrofolate + H2O = (6R)-10-formyltetrahydrofolate + H(+) [RHEA:23700]
  (6S)-5,6,7,8-tetrahydrofolate + formate + ATP = (6R)-10-formyltetrahydrofolate + ADP + phosphate [RHEA:20221]
Other members. Genes: Shmt2 (HEMCOM_R04778, A0A7K9CWP1), Mthfd1l (HEMCOM_R10731, A0A7K9D6T3)

Pathway: tetrahydrofolate interconversion (one-carbon metabolism) in Hemiprocne comata.
